Organism: Ostreococcus lucimarinus

Inferred computationally, by protein orthology, from the curated rice pathway; names of forms and residue numbers follow that pathway's proteins.

Steps in order:

(1) Serine O-acetyltransferase
Equation: L-Ser + Ac-CoA => OAcSer + CoA-SH
Compartment: cytosol
Catalysed by: SAT1, L-serine O-acetyltransferase activity (EC 2.3.1.30)
Where:
  L-Ser = L-serine zwitterion
  Ac-CoA = acetyl-CoA(4-)
  OAcSer = O-acetyl-L-serine
  CoA-SH = coenzyme A(4-)
Followed by: step 2

(2) Cysteine synthase
Equation: OAcSer + H2S => L-Cys + CH3COO-
Compartment: cytosol
Catalysed by: OASTL1, cysteine synthase activity (EC 2.5.1.47)
Where:
  H2S = hydrosulfide
  L-Cys = L-cysteine zwitterion
  CH3COO- = acetic acid

Genes (2): OASTL1, SAT1

Name of the pathway: Cysteine biosynthesis I
Plant Reactome R-OLU-1119331; GO: L-cysteine biosynthetic process (GO:0019344)

Part of: Amino acid biosynthesis